MapMan bin: Protein homeostasis > proteolysis > serine-type peptidase activities > S16-class protease (LON)
Species: Oryza sativa ssp. indica
Database: MapMan bin assignment (PLAZA 5.0)
Identifier: 19.4.2.4
Parent bin: Protein homeostasis > proteolysis > serine-type peptidase activities

Genes assigned to this bin (9):
OsR498G0917853400.01 OsR498G0306174200.01 OsR498G0511203500.01 OsR498G0306338700.01 OsR498G1119628600.01 OsR498G0714402000.01 OsR498G0714999400.01 OsR498G0101977600.01 OsR498G0305788600.01
